Pathway: Biosynthesis of vancomycin group antibiotics - Alcaligenes faecalis ZD02
KEGG pathway afa01055
Organism: Alcaligenes faecalis ZD02 (Prokaryotes > Bacteria > Betaproteobacteria > Alcaligenes)
Projected from a reference pathway through KEGG orthologs, so not all of it need apply to this organism.
Class: Metabolism > Metabolism of terpenoids and polyketides

Reactions
* dTDP-glucose => dTDP-4-oxo-6-deoxy-D-glucose. dTDP-glucose <=> dTDP-4-oxo-6-deoxy-D-glucose + H2O (R06513, EC 4.2.1.46). Catalysed by dTDP-glucose 4,6-dehydratase: UZ73_12890.
* (S)-4-Hydroxymandelate => 4-Hydroxyphenylglyoxylate. (S)-4-Hydroxymandelate + Oxygen <=> 4-Hydroxyphenylglyoxylate + Hydrogen peroxide (R06633, EC 1.1.3.46). Catalysed by 4-hydroxymandelate oxidase: UZ73_08085.
